Other Amino Acid Metabolism in Terasakiispira papahanaumokuakeensis PH27A
Subsystem of EMBL GEMs Terasakiispira papahanaumokuakeensis PH27A, a genome-scale metabolic model of Terasakiispira papahanaumokuakeensis PH27A. It holds 3 reactions and 4 genes.
The model file names no subsystems; reactions are grouped by the subsystem or pathway that their identifiers have in BiGG, VMH, KEGG or MetaCyc, so a group may be only a fragment of its pathway.

reaction | equation | compartment | EC | gene rule | PMID
Choline dehydrogenase | Choline + NAD+ -> Betaine aldehyde + H+ + NADH | cytosol | 1.1.1.1 | WP_068997017.1 or WP_068999301.1 | -
D amino acid oxidase | D-Alanine + H2O + O2 -> Hydrogen peroxide + Ammonium + Pyruvate | cytosol | 1.4.3.3 | WP_068999523.1 | -
G glutamyltransferase | L-Alanine + Reduced glutathione -> Cys-Gly + 5 L Glutamyl L alanine | cytosol | 2.3.2.2 | WP_084004814.1 | -

Genes: WP_068997017.1, WP_068999301.1, WP_068999523.1, WP_084004814.1